# Secondary Metabolites: Ubiquinol Biosynthesis (SMP0451946)

Organism: Alistipes shahii WAL 8301
Category: Metabolite Pathway / Metabolic
Propagated by homology from SMP0000997

## Description
The biosynthesis of ubiquinol starts the interaction of 4-hydroxybenzoic acid interacting with an octaprenyl diphosphate. The former compound comes from the chorismate interacting with a chorismate lyase resulting in the release of a pyruvic acid and a 4-hydroxybenzoic acid. On the other hand, the latter compound, octaprenyl diphosphate is the result of a farnesyl pyrophosphate interacting with an isopentenyl pyrophosphate through an octaprenyl diphosphate synthase resulting in the release of a pyrophosphate and an octaprenyl diphosphate. The 4-hydroxybenzoic acid interacts with octaprenyl diphosphate through a 4-hydroxybenzoate octaprenyltransferase resulting in the release of a pyrophosphate and a 3-octaprenyl-4-hydroxybenzoate. The latter compound then interacts with a hydrogen ion through a 3-octaprenyl-4-hydroxybenzoate carboxy-lyase resulting in the release of a carbon dioxide and a 2-octaprenylphenol. The latter compound interacts with an oxygen molecule and a hydrogen ion through a NADPH driven 2-octaprenylphenol hydroxylase resulting in a NADP, a water molecule and a 2-octaprenyl-6-hydroxyphenol. The 2-octaprenyl-6-hydroxyphenol interacts with an S-adenosylmethionine through a bifunctional 3-demethylubiquinone-8 3-O-methyltransferase and 2-octaprenyl-6-hydroxyphenol methylase resulting in the release of a hydrogen ion, an s-adenosylhomocysteine and a 2-methoxy-6-(all-trans-octaprenyl)phenol. The latter compound then interacts with an oxygen molecule and a hydrogen ion through a NADPH driven 2-octaprenyl-6-methoxyphenol hydroxylase resulting in a NADP, a water molecule and a 2-methoxy-6-all trans-octaprenyl-2-methoxy-1,4-benzoquinol. The latter compound interacts with a S-adenosylmethionine through a bifunctional 2-octaprenyl-6-methoxy-1,4-benzoquinone methylase and S-adenosylmethionine:2-DMK methyltransferase resulting in a s-adenosylhomocysteine, a hydrogen ion and a 6-methoxy-3-methyl-2-all-trans-octaprenyl-1,4-benzoquinol. The 6-methoxy-3-methyl-2-all-trans-octaprenyl-1,4-benzoquinol. interacts with a reduced acceptor, an oxygen molecule through a 2-octaprenyl-3-methyl-6-methoxy-1,4-benzoquinone hydroxylase resulting in the release of a water molecule, an oxidized electron acceptor and a 3-demethylubiquinol-8. The latter compound then interacts with a S-adenosylmethionine through a bifunctional 3-demethylubiquinone-8 3-O-methyltransferase and 2-octaprenyl-6-hydroxyphenol methylase resulting in a hydrogen ion, a S-adenosylhomocysteine and a ubiquinol 8.

## Proteins
Glycerol-3-phosphate dehydrogenase; Methyltransferase

## Genes in the diagram
AL1_12690

## Compounds and other labels in the diagram
2-methoxy-6-(all-trans-octaprenyl)phenol;  2-methoxy-6-all trans-octaprenyl-2-methoxy-1,4-benzoquinol; 2-Octaprenyl-6-hydroxyphenol; 2-Octaprenylphenol; 3-demethylubiquinol-8; 3-Octaprenyl-4-hydroxybenzoate; 4-Hydroxybenzoic acid; 6-Methoxy-3-methyl-2-all-trans-octaprenyl-1,4-benzoquinol; Carbon dioxide; Chorismate; Cobalamin; Farnesyl pyrophosphate; Hydrogen Ion; Isopentenyl pyrophosphate; Magnesium; Manganese; NADP; NADPH; Octaprenyl diphosphate; oxidized electron acceptor; Oxygen; Phosphate; Protein; Pyrophosphate; Pyruvic acid; Reduced acceptor; S-Adenosylhomocysteine; S-Adenosylmethionine; Ubiquinol-8; Water